# Fatty acid biosynthesis - Rickettsia typhi B9991CWPP
KEGG pathway rtb00061
Organism: Rickettsia typhi B9991CWPP (Prokaryotes > Bacteria > Alphaproteobacteria > Rickettsia)
Derived from the reference map by orthology, which does not show that the pathway is active here.
Class: Metabolism > Lipid metabolism

## Fatty acid biosynthesis, elongation (module M00083, complete in this genome)
1. Acetyl-[acyl-carrier protein] + Malonyl-[acyl-carrier protein] => Acetoacetyl-[acp]. Acetyl-[acyl-carrier protein] + Malonyl-[acyl-carrier protein] <=> Acetoacetyl-[acp] + CO2 + Acyl-carrier protein (R04355, EC 2.3.1.179). Catalysed by 3-oxoacyl-[acyl-carrier-protein] synthase II: RTB9991CWPP_03610.
2. Acetoacetyl-[acp] <=> (3R)-3-Hydroxybutanoyl-[acyl-carrier protein]. (3R)-3-Hydroxybutanoyl-[acyl-carrier protein] + NADP+ <=> Acetoacetyl-[acp] + NADPH + H+ (R04533, EC 1.1.1.100). Catalysed by 3-oxoacyl-[acyl-carrier protein] reductase: fabG (RTB9991CWPP_03600).
3. (3R)-3-Hydroxybutanoyl-[acyl-carrier protein] <=> But-2-enoyl-[acyl-carrier protein]. (3R)-3-Hydroxybutanoyl-[acyl-carrier protein] <=> But-2-enoyl-[acyl-carrier protein] + H2O (R04428, EC 4.2.1.59). Catalysed by 3-hydroxyacyl-[acyl-carrier-protein] dehydratase: fabZ (RTB9991CWPP_00035).
4. But-2-enoyl-[acyl-carrier protein] <=> Butyryl-[acp]. Butyryl-[acp] + NAD+ <=> But-2-enoyl-[acyl-carrier protein] + NADH + H+ (R04429, EC 1.3.1.9). Catalysed by enoyl-[acyl-carrier protein] reductase I: RTB9991CWPP_01735. Alternatively: Butyryl-[acp] + NADP+ <=> But-2-enoyl-[acyl-carrier protein] + NADPH + H+ (R04430, EC 1.3.1.10). Catalysed by enoyl-[acyl-carrier protein] reductase I: RTB9991CWPP_01735.
5. Butyryl-[acp] + Malonyl-[acyl-carrier protein] => 3-Oxohexanoyl-[acp]. Butyryl-[acp] + Malonyl-[acyl-carrier protein] <=> 3-Oxohexanoyl-[acp] + CO2 + Acyl-carrier protein (R04952, EC 2.3.1.179). Catalysed by 3-oxoacyl-[acyl-carrier-protein] synthase II: RTB9991CWPP_03610.
6. 3-Oxohexanoyl-[acp] <=> (3R)-3-Hydroxyhexanoyl-[acyl-carrier protein]. (3R)-3-Hydroxyhexanoyl-[acyl-carrier protein] + NADP+ <=> 3-Oxohexanoyl-[acp] + NADPH + H+ (R04953, EC 1.1.1.100). Catalysed by 3-oxoacyl-[acyl-carrier protein] reductase: fabG.
7. (3R)-3-Hydroxyhexanoyl-[acyl-carrier protein] <=> trans-Hex-2-enoyl-[acp]. (3R)-3-Hydroxyhexanoyl-[acyl-carrier protein] <=> trans-Hex-2-enoyl-[acp] + H2O (R04954, EC 4.2.1.59). Catalysed by 3-hydroxyacyl-[acyl-carrier-protein] dehydratase: fabZ.
8. trans-Hex-2-enoyl-[acp] <=> Hexanoyl-[acp]. Hexanoyl-[acp] + NAD+ <=> trans-Hex-2-enoyl-[acp] + NADH + H+ (R04955, EC 1.3.1.9). Catalysed by enoyl-[acyl-carrier protein] reductase I: RTB9991CWPP_01735. Alternatively: Hexanoyl-[acp] + NADP+ <=> trans-Hex-2-enoyl-[acp] + NADPH + H+ (R04956, EC 1.3.1.10). Catalysed by enoyl-[acyl-carrier protein] reductase I: RTB9991CWPP_01735.
9. Hexanoyl-[acp] + Malonyl-[acyl-carrier protein] => 3-Oxooctanoyl-[acp]. Hexanoyl-[acp] + Malonyl-[acyl-carrier protein] <=> 3-Oxooctanoyl-[acp] + CO2 + Acyl-carrier protein (R04957, EC 2.3.1.179). Catalysed by 3-oxoacyl-[acyl-carrier-protein] synthase II: RTB9991CWPP_03610.
10. 3-Oxooctanoyl-[acp] <=> (3R)-3-Hydroxyoctanoyl-[acyl-carrier protein]. (3R)-3-Hydroxyoctanoyl-[acyl-carrier protein] + NADP+ <=> 3-Oxooctanoyl-[acp] + NADPH + H+ (R04536, EC 1.1.1.100). Catalysed by 3-oxoacyl-[acyl-carrier protein] reductase: fabG.
11. (3R)-3-Hydroxyoctanoyl-[acyl-carrier protein] <=> trans-Oct-2-enoyl-[acp]. (3R)-3-Hydroxyoctanoyl-[acyl-carrier protein] <=> trans-Oct-2-enoyl-[acp] + H2O (R04537, EC 4.2.1.59). Catalysed by 3-hydroxyacyl-[acyl-carrier-protein] dehydratase: fabZ.
12. trans-Oct-2-enoyl-[acp] <=> Octanoyl-[acp]. Octanoyl-[acp] + NAD+ <=> trans-Oct-2-enoyl-[acp] + NADH + H+ (R04958, EC 1.3.1.9). Catalysed by enoyl-[acyl-carrier protein] reductase I: RTB9991CWPP_01735. Alternatively: Octanoyl-[acp] + NADP+ <=> trans-Oct-2-enoyl-[acp] + NADPH + H+ (R04959, EC 1.3.1.10). Catalysed by enoyl-[acyl-carrier protein] reductase I: RTB9991CWPP_01735.
13. Octanoyl-[acp] + Malonyl-[acyl-carrier protein] => 3-Oxodecanoyl-[acp]. Octanoyl-[acp] + Malonyl-[acyl-carrier protein] <=> 3-Oxodecanoyl-[acp] + CO2 + Acyl-carrier protein (R04960, EC 2.3.1.179). Catalysed by 3-oxoacyl-[acyl-carrier-protein] synthase II: RTB9991CWPP_03610.
14. 3-Oxodecanoyl-[acp] <=> (3R)-3-Hydroxydecanoyl-[acyl-carrier protein]. (3R)-3-Hydroxydecanoyl-[acyl-carrier protein] + NADP+ <=> 3-Oxodecanoyl-[acp] + NADPH (R04534, EC 1.1.1.100). Catalysed by 3-oxoacyl-[acyl-carrier protein] reductase: fabG.
15. (3R)-3-Hydroxydecanoyl-[acyl-carrier protein] <=> trans-Dec-2-enoyl-[acp]. (3R)-3-Hydroxydecanoyl-[acyl-carrier protein] <=> trans-Dec-2-enoyl-[acp] + H2O (R04535, EC 4.2.1.59). Catalysed by 3-hydroxyacyl-[acyl-carrier-protein] dehydratase: fabZ.
16. trans-Dec-2-enoyl-[acp] <=> Decanoyl-[acp]. Decanoyl-[acp] + NAD+ <=> trans-Dec-2-enoyl-[acp] + NADH + H+ (R04961, EC 1.3.1.9). Catalysed by enoyl-[acyl-carrier protein] reductase I: RTB9991CWPP_01735. Alternatively: Decanoyl-[acp] + NADP+ <=> trans-Dec-2-enoyl-[acp] + NADPH + H+ (R04962, EC 1.3.1.10). Catalysed by enoyl-[acyl-carrier protein] reductase I: RTB9991CWPP_01735.
17. Decanoyl-[acp] + Malonyl-[acyl-carrier protein] => 3-Oxododecanoyl-[acp]. Decanoyl-[acp] + Malonyl-[acyl-carrier protein] <=> 3-Oxododecanoyl-[acp] + CO2 + Acyl-carrier protein (R04963, EC 2.3.1.179). Catalysed by 3-oxoacyl-[acyl-carrier-protein] synthase II: RTB9991CWPP_03610.
18. 3-Oxododecanoyl-[acp] <=> (3R)-3-Hydroxydodecanoyl-[acyl-carrier protein]. (3R)-3-Hydroxydodecanoyl-[acyl-carrier protein] + NADP+ <=> 3-Oxododecanoyl-[acp] + NADPH + H+ (R04964, EC 1.1.1.100). Catalysed by 3-oxoacyl-[acyl-carrier protein] reductase: fabG.
19. (3R)-3-Hydroxydodecanoyl-[acyl-carrier protein] <=> trans-Dodec-2-enoyl-[acp]. (3R)-3-Hydroxydodecanoyl-[acyl-carrier protein] <=> trans-Dodec-2-enoyl-[acp] + H2O (R04965, EC 4.2.1.59). Catalysed by 3-hydroxyacyl-[acyl-carrier-protein] dehydratase: fabZ.
20. trans-Dodec-2-enoyl-[acp] <=> Dodecanoyl-[acyl-carrier protein]. Dodecanoyl-[acyl-carrier protein] + NAD+ <=> trans-Dodec-2-enoyl-[acp] + NADH + H+ (R04724, EC 1.3.1.9). Catalysed by enoyl-[acyl-carrier protein] reductase I: RTB9991CWPP_01735. Alternatively: Dodecanoyl-[acyl-carrier protein] + NADP+ <=> trans-Dodec-2-enoyl-[acp] + NADPH + H+ (R04725, EC 1.3.1.10). Catalysed by enoyl-[acyl-carrier protein] reductase I: RTB9991CWPP_01735.
21. Dodecanoyl-[acyl-carrier protein] + Malonyl-[acyl-carrier protein] => 3-Oxotetradecanoyl-[acp]. Dodecanoyl-[acyl-carrier protein] + Malonyl-[acyl-carrier protein] <=> 3-Oxotetradecanoyl-[acp] + CO2 + Acyl-carrier protein (R04726, EC 2.3.1.179). Catalysed by 3-oxoacyl-[acyl-carrier-protein] synthase II: RTB9991CWPP_03610.
22. 3-Oxotetradecanoyl-[acp] <=> (3R)-3-Hydroxytetradecanoyl-[acyl-carrier protein]. (3R)-3-Hydroxytetradecanoyl-[acyl-carrier protein] + NADP+ <=> 3-Oxotetradecanoyl-[acp] + NADPH + H+ (R04566, EC 1.1.1.100). Catalysed by 3-oxoacyl-[acyl-carrier protein] reductase: fabG.
23. (3R)-3-Hydroxytetradecanoyl-[acyl-carrier protein] <=> trans-Tetradec-2-enoyl-[acp]. (3R)-3-Hydroxytetradecanoyl-[acyl-carrier protein] <=> trans-Tetradec-2-enoyl-[acp] + H2O (R04568, EC 4.2.1.59). Catalysed by 3-hydroxyacyl-[acyl-carrier-protein] dehydratase: fabZ.
24. trans-Tetradec-2-enoyl-[acp] <=> Tetradecanoyl-[acp]. Tetradecanoyl-[acp] + NAD+ <=> trans-Tetradec-2-enoyl-[acp] + NADH + H+ (R04966, EC 1.3.1.9). Catalysed by enoyl-[acyl-carrier protein] reductase I: RTB9991CWPP_01735. Alternatively: Tetradecanoyl-[acp] + NADP+ <=> trans-Tetradec-2-enoyl-[acp] + NADPH + H+ (R04967, EC 1.3.1.10). Catalysed by enoyl-[acyl-carrier protein] reductase I: RTB9991CWPP_01735.
25. Tetradecanoyl-[acp] + Malonyl-[acyl-carrier protein] => 3-Oxohexadecanoyl-[acp]. Tetradecanoyl-[acp] + Malonyl-[acyl-carrier protein] <=> 3-Oxohexadecanoyl-[acp] + CO2 + Acyl-carrier protein (R04968, EC 2.3.1.179). Catalysed by 3-oxoacyl-[acyl-carrier-protein] synthase II: RTB9991CWPP_03610.
26. 3-Oxohexadecanoyl-[acp] <=> (3R)-3-Hydroxypalmitoyl-[acyl-carrier protein]. (3R)-3-Hydroxypalmitoyl-[acyl-carrier protein] + NADP+ <=> 3-Oxohexadecanoyl-[acp] + NADPH + H+ (R04543, EC 1.1.1.100). Catalysed by 3-oxoacyl-[acyl-carrier protein] reductase: fabG.
27. (3R)-3-Hydroxypalmitoyl-[acyl-carrier protein] <=> trans-Hexadec-2-enoyl-[acp]. (3R)-3-Hydroxypalmitoyl-[acyl-carrier protein] <=> trans-Hexadec-2-enoyl-[acp] + H2O (R04544, EC 4.2.1.59). Catalysed by 3-hydroxyacyl-[acyl-carrier-protein] dehydratase: fabZ.
28. trans-Hexadec-2-enoyl-[acp] <=> Hexadecanoyl-[acp]. Hexadecanoyl-[acp] + NAD+ <=> trans-Hexadec-2-enoyl-[acp] + NADH + H+ (R04969, EC 1.3.1.9). Catalysed by enoyl-[acyl-carrier protein] reductase I: RTB9991CWPP_01735. Alternatively: Hexadecanoyl-[acp] + NADP+ <=> trans-Hexadec-2-enoyl-[acp] + NADPH + H+ (R04970, EC 1.3.1.10). Catalysed by enoyl-[acyl-carrier protein] reductase I: RTB9991CWPP_01735.

## Fatty acid biosynthesis, initiation (module M00082, partly present)
1. Acetyl-CoA <=> Malonyl-CoA. Reaction R00742. No gene is listed for this step.
2. Malonyl-CoA => Malonyl-[acyl-carrier protein]. Malonyl-CoA + Acyl-carrier protein <=> CoA + Malonyl-[acyl-carrier protein] (R01626, EC 2.3.1.39). Catalysed by [acyl-carrier-protein] S-malonyltransferase: RTB9991CWPP_03465.
3. From the substrate of step 1: Acetyl-CoA => Acetyl-[acyl-carrier protein]. Reaction R01624. No gene is listed for this step.
4. Acetyl-[acyl-carrier protein] + Malonyl-[acyl-carrier protein] => Acetoacetyl-[acp]. Reaction R04355 (RTB9991CWPP_03610), as in step 1 of module M00083.
- Alternative to steps 3-4: Acetyl-CoA + Malonyl-[acyl-carrier protein] => Acetoacetyl-[acp]. Acetyl-CoA + Malonyl-[acyl-carrier protein] <=> Acetoacetyl-[acp] + CoA + CO2 (R10707, EC 2.3.1.180). Catalysed by 3-oxoacyl-[acyl-carrier-protein] synthase III: RTB9991CWPP_03650.

## Further reactions
- Acyl-[acyl-carrier protein] + Malonyl-[acyl-carrier protein] => 3-Oxoacyl-[acyl-carrier protein]. Acyl-[acyl-carrier protein] + Malonyl-[acyl-carrier protein] <=> 3-Oxoacyl-[acyl-carrier protein] + CO2 + Acyl-carrier protein (R02768, EC 2.3.1.179). Catalysed by 3-oxoacyl-[acyl-carrier-protein] synthase II: RTB9991CWPP_03610.
- 3-Oxoacyl-[acyl-carrier protein] <=> (3R)-3-Hydroxyacyl-[acyl-carrier protein]. (3R)-3-Hydroxyacyl-[acyl-carrier protein] + NADP+ <=> 3-Oxoacyl-[acyl-carrier protein] + NADPH + H+ (R02767, EC 1.1.1.100). Catalysed by 3-oxoacyl-[acyl-carrier protein] reductase: fabG.
- (3R)-3-Hydroxyacyl-[acyl-carrier protein] <=> trans-2,3-Dehydroacyl-[acyl-carrier protein]. (3R)-3-Hydroxyacyl-[acyl-carrier protein] <=> trans-2,3-Dehydroacyl-[acyl-carrier protein] + H2O (R10208, EC 4.2.1.59). Catalysed by 3-hydroxyacyl-[acyl-carrier-protein] dehydratase: fabZ.
- trans-2,3-Dehydroacyl-[acyl-carrier protein] <=> Acyl-[acyl-carrier protein]. Acyl-[acyl-carrier protein] + NAD+ <=> trans-2,3-Dehydroacyl-[acyl-carrier protein] + NADH + H+ (R01403, EC 1.3.1.9). Catalysed by enoyl-[acyl-carrier protein] reductase I: RTB9991CWPP_01735.
- trans-2,3-Dehydroacyl-[acyl-carrier protein] <=> Acyl-[acyl-carrier protein]. Acyl-[acyl-carrier protein] + NADP+ <=> trans-2,3-Dehydroacyl-[acyl-carrier protein] + NADPH + H+ (R01404, EC 1.3.1.10). Catalysed by enoyl-[acyl-carrier protein] reductase I: RTB9991CWPP_01735.
- Hexadecanoyl-[acp] + Malonyl-[acyl-carrier protein] => 3-Oxostearoyl-[acp]. Hexadecanoyl-[acp] + Malonyl-[acyl-carrier protein] <=> 3-Oxostearoyl-[acp] + Acyl-carrier protein + CO2 (R07762, EC 2.3.1.179). Catalysed by 3-oxoacyl-[acyl-carrier-protein] synthase II: RTB9991CWPP_03610.
- 3-Oxostearoyl-[acp] <=> (3R)-3-Hydroxyoctadecanoyl-[acyl-carrier protein]. 3-Oxostearoyl-[acp] + NADPH + H+ <=> (3R)-3-Hydroxyoctadecanoyl-[acyl-carrier protein] + NADP+ (R07763, EC 1.1.1.100). Catalysed by 3-oxoacyl-[acyl-carrier protein] reductase: fabG.
- (3R)-3-Hydroxyoctadecanoyl-[acyl-carrier protein] <=> (2E)-Octadecenoyl-[acp]. (3R)-3-Hydroxyoctadecanoyl-[acyl-carrier protein] <=> (2E)-Octadecenoyl-[acp] + H2O (R07764, EC 2.3.1.-, 4.2.1.-). Catalysed by 3-hydroxyacyl-[acyl-carrier-protein] dehydratase: fabZ.
- (2E)-Octadecenoyl-[acp] <=> Octadecanoyl-[acyl-carrier protein]. (2E)-Octadecenoyl-[acp] + NADH + H+ <=> Octadecanoyl-[acyl-carrier protein] + NAD+ (R07765, EC 1.3.1.9). Catalysed by enoyl-[acyl-carrier protein] reductase I: RTB9991CWPP_01735.

## Compounds on the reference map, across all species
Acetyl-CoA; Malonyl-CoA; Palmitoyl-CoA; Acyl-[acyl-carrier protein]; Acyl-carrier protein; Hexadecanoic acid; Malonate; Long-chain fatty acid; 3-Oxoacyl-[acyl-carrier protein]; trans-2,3-Dehydroacyl-[acyl-carrier protein]; (9Z)-Octadecenoic acid; Oleoyl-[acyl-carrier protein]; Malonyl-[acyl-carrier protein]; (3R)-3-Hydroxyacyl-[acyl-carrier protein]; Octadecanoic acid; Decanoic acid; Dodecanoic acid; Long-chain acyl-CoA; Acetyl-[acyl-carrier protein]; Octadecanoyl-[acyl-carrier protein]; cis-Dec-3-enoyl-[acp]; But-2-enoyl-[acyl-carrier protein]; (3R)-3-Hydroxybutanoyl-[acyl-carrier protein]; (3R)-3-Hydroxydecanoyl-[acyl-carrier protein]; (3R)-3-Hydroxyoctanoyl-[acyl-carrier protein]; (3R)-3-Hydroxypalmitoyl-[acyl-carrier protein]; (3R)-3-Hydroxytetradecanoyl-[acyl-carrier protein]; Dodecanoyl-[acyl-carrier protein]; Acetoacetyl-[acp]; Butyryl-[acp]; 3-Oxohexanoyl-[acp]; (3R)-3-Hydroxyhexanoyl-[acyl-carrier protein]; trans-Hex-2-enoyl-[acp]; Hexanoyl-[acp]; 3-Oxooctanoyl-[acp]; trans-Oct-2-enoyl-[acp]; Octanoyl-[acp]; 3-Oxodecanoyl-[acp]; trans-Dec-2-enoyl-[acp]; Decanoyl-[acp]; 3-Oxododecanoyl-[acp]; (3R)-3-Hydroxydodecanoyl-[acyl-carrier protein]; trans-Dodec-2-enoyl-[acp]; 3-Oxotetradecanoyl-[acp]; trans-Tetradec-2-enoyl-[acp]; Tetradecanoyl-[acp]; 3-Oxohexadecanoyl-[acp]; trans-Hexadec-2-enoyl-[acp]; Hexadecanoyl-[acp]; Octanoic acid; Tetradecanoic acid; (9Z)-Hexadecenoic acid; 3-Oxostearoyl-[acp]; (3R)-3-Hydroxyoctadecanoyl-[acyl-carrier protein]; (2E)-Octadecenoyl-[acp]; Hexadecenoyl-[acyl-carrier protein]; Long-chain acyl-[acyl-carrier protein]; n-7 Unsaturated acyl-[acyl-carrier protein]

## Modules complete in this genome
- Fatty acid biosynthesis, elongation (M00083)

## Related pathways
- Citrate cycle (TCA cycle); Fatty acid degradation; Mycolic acid biosynthesis; Glycerophospholipid metabolism; Pyruvate metabolism; Lipoic acid metabolism
